# Coenzyme metabolism > phylloquinone biosynthesis > 2-phytyl-1,4-naphthoquinone methyltransferase (MenG)

Organism: Medicago truncatula
Source: MapMan bin assignment (PLAZA 5.0)

Genes assigned to this bin (1):
- Medtr5g033700

Identifier: 7.14.8
Parent bin: Coenzyme metabolism > phylloquinone biosynthesis
